Organism: Clonorchis sinensis. Proteins placed by automatic annotation (unreviewed entries).

Sub-pathway: (S)-dihydroorotate from bicarbonate
Step 2 of 3: aspartate carbamoyltransferase (EC 2.1.3.2). Genes: CLF_113454 (G7YYJ0)
  carbamoyl phosphate + L-aspartate = N-carbamoyl-L-aspartate + phosphate + H(+) [RHEA:20013]
Step 2 of 3: aspartate carbamoyltransferase (EC 2.1.3.2); carbamoyl-phosphate synthase (glutamine-hydrolyzing) (EC 6.3.5.5); dihydroorotase (EC 3.5.2.3); carbamoyl-phosphate synthase (ammonia) (EC 6.3.4.16); glutaminase (EC 3.5.1.2). Genes: CLF_105410 (G7YP97)
  carbamoyl phosphate + L-aspartate = N-carbamoyl-L-aspartate + phosphate + H(+) [RHEA:20013]
  hydrogencarbonate + L-glutamine + 2 ATP + H2O = carbamoyl phosphate + L-glutamate + 2 ADP + phosphate + 2 H(+) [RHEA:18633]
  (S)-dihydroorotate + H2O = N-carbamoyl-L-aspartate + H(+) [RHEA:24296]
  hydrogencarbonate + NH4(+) + 2 ATP = carbamoyl phosphate + 2 ADP + phosphate + 2 H(+) [RHEA:18029]
  L-glutamine + H2O = L-glutamate + NH4(+) [RHEA:15889]

Sub-pathway: orotate from (S)-dihydroorotate (quinone route)
Step 1 of 1: dihydroorotate dehydrogenase (quinone) (EC 1.3.5.2). Genes: CLF_102644 (G7Y8A2), CSKR_100748 (A0A3R7FNX0)
  (S)-dihydroorotate + a quinone = orotate + a quinol [RHEA:30187]

Not placed at a step:
Other members. Genes: CLF_103658 (H2KQC7), CSKR_106890 (A0A3R7GHA4)

Pathway: UMP biosynthesis via de novo pathway (pyrimidine metabolism) in Clonorchis sinensis.
